Pathway: Tyrosine metabolism - Shewanella oneidensis
KEGG pathway son00350
Organism: Shewanella oneidensis (Prokaryotes > Bacteria > other Gammaproteobacteria > Shewanella)
The steps and any description are KEGG's general ones. This genome's genes are matched to them by orthology.
Class: Metabolism > Amino acid metabolism

[Tyrosine degradation, tyrosine => homogentisate (module M00044, complete in this genome)]
1) L-Tyrosine <=> 3-(4-Hydroxyphenyl)pyruvate. L-Tyrosine + 2-Oxoglutarate <=> 3-(4-Hydroxyphenyl)pyruvate + L-Glutamate (R00734, EC 2.6.1.1, 2.6.1.57, 2.6.1.9). Catalysed by aspartate aminotransferase: aspC (SO_2406); histidinol-phosphate aminotransferase: hisC (SO_2072); aromatic-amino-acid transaminase: aspC (SO_2350).
2) 3-(4-Hydroxyphenyl)pyruvate => Homogentisate. 3-(4-Hydroxyphenyl)pyruvate + Oxygen <=> Homogentisate + CO2 (R02521, EC 1.13.11.27). Catalysed by 4-hydroxyphenylpyruvate dioxygenase: hppD (SO_1962).
3) Homogentisate => 4-Maleylacetoacetate. Homogentisate + Oxygen <=> 4-Maleylacetoacetate (R02519, EC 1.13.11.5). Catalysed by homogentisate 1,2-dioxygenase: hmgA (SO_1963).
4) 4-Maleylacetoacetate <=> 4-Fumarylacetoacetate (R03181, EC 5.2.1.2). Catalysed by maleylacetoacetate isomerase: maiA (SO_1671).
5) 4-Fumarylacetoacetate => Acetoacetate + Fumarate. Acetoacetate + Fumarate <=> 4-Fumarylacetoacetate + H2O (R01364, EC 3.7.1.2). Catalysed by fumarylacetoacetate (FAA) hydrolase: fahA (SO_1670).

[Further reactions]
- Succinate semialdehyde => Succinate. Succinate semialdehyde + NAD+ + H2O <=> Succinate + NADH + H+ (R00713, EC 1.2.1.16). Catalysed by succinate-semialdehyde dehydrogenase / glutarate-semialdehyde dehydrogenase: puuC (SO_1275).
- Succinate semialdehyde => Succinate. Succinate semialdehyde + NADP+ + H2O <=> Succinate + NADPH + H+ (R00714, EC 1.2.1.16, 1.2.1.79). Catalysed by succinate-semialdehyde dehydrogenase / glutarate-semialdehyde dehydrogenase: puuC.
- 3,4-Dihydroxyphenylethyleneglycol <=> 3,4-Dihydroxymandelaldehyde. 3,4-Dihydroxyphenylethyleneglycol + NAD+ <=> 3,4-Dihydroxymandelaldehyde + NADH + H+ (R04880, EC 1.1.1.1). Catalysed by S-(hydroxymethyl)glutathione dehydrogenase / alcohol dehydrogenase: frmA (SO_2054), frmA (SO_A0161); acetaldehyde dehydrogenase / alcohol dehydrogenase: adhE (SO_2136); alcohol dehydrogenase: adhB (SO_1490), adhB (SO_A0164).

[Modules complete in this genome]
- Tyrosine degradation, tyrosine => homogentisate (M00044)
